Pathway: Th1 and Th2 cell differentiation - Hipposideros armiger (great roundleaf bat)
KEGG pathway hai04658
Organism: Hipposideros armiger (great roundleaf bat) (Eukaryotes > Animals > Mammals > Chiroptera)
Genes are placed on KEGG's reference pathway by orthology. The organism may not use every step.
Class: Organismal Systems > Immune system

Immunity to different classes of microorganisms is orchestrated by separate lineages of effector T helper (TH)-cells, which differentiate from naive CD4+ precursor cells in response to cues provided by antigen presenting cells (APC) and include T helper type 1 (Th1) and Th2. Th1 cells are characterized by the transcription factor T-bet and signal transducer and activator of transcription (STAT) 4, and the production of IFN-gamma. These cells stimulate strong cell-mediated immune responses, particularly against intracellular pathogens. On the other hand, transcription factors like GATA-3 and STAT6 drive the generation of Th2 cells that produce IL-4, IL-5 and IL-13 and are necessary for inducing the humoral response to combat parasitic helminths (type 2 immunity) and isotype switching to IgG1 and IgE. The balance between Th1/Th2 subsets determines the susceptibility to disease states, where the improper development of Th2 cells can lead to allergy, while an overactive Th1 response can lead to autoimmunity.

[Interactions and regulation (reference wiring, genes placed by orthology)]
* DLL4/DLL1/DLL3 activates NOTCH3.
* NOTCH3 activates the complex of MAML2/MAML1/MAML3 + RBPJL/RBPJ and the complex of NFKB1 + RELA.
* The complex of NFKB1 + RELA induces expression of IFNG.
* The complex of MAML2/MAML1/MAML3 + RBPJL/RBPJ induces expression of TBX21.
* IFNG activates IFNGR1/IFNGR2/109376141 [IFNGR1].
* IFNGR1/IFNGR2/109376141 [IFNGR1] activates STAT1.
* IFNGR1/IFNGR2/109376141 [IFNGR1] binds JAK1/JAK2.
* STAT1 induces expression of TBX21, IFNG and IL12RB1/IL12RB2.
* IL12A/IL12B activates IL12RB1/IL12RB2.
* IL12RB1/IL12RB2 binds JAK2 and TYK2.
* CD4 binds LCK/109390751 [LCK].
* LCK/109390751 [LCK] activates ZAP70.
* ZAP70 activates LAT.
* LAT activates PLCG1.
* PLCG1 activates D-myo-Inositol 1,4,5-trisphosphate and Diacylglycerol.
* Diacylglycerol activates PRKCQ.
* PRKCQ indirectly activates CHUK/IKBKB/IKBKG.
* CHUK/IKBKB/IKBKG phosphorylates NFKBIB/NFKBIA/NFKBIE.
* Calcium cation activates PPP3CB group (PPP3CB, PPP3CC, PPP3CA, PPP3R1).
* PPP3CB group activates NFATC2/NFATC1/NFATC3 by dephosphorylation.
* NFATC2/NFATC1/NFATC3 induces expression of TBX21, IFNG, IL12RB1/IL12RB2, GATA3, IL2RA, IL4R, IL4, IL2, IL5 and IL13.
* 109373047 [MHC2] group (109373047 [MHC2], 109373106 [MHC2], 109373108 [MHC2], 109373109 [MHC2], 109376891 [MHC2], 109376893 [MHC2], 109376897 [MHC2], 109376898 [MHC2], 109377860 [MHC2], 109377861 [MHC2], 109377862 [MHC2], 109377863 [MHC2], 109377864 [MHC2], 109378145 [MHC2], 109378434 [MHC2], 109378436 [MHC2], 109378577 [MHC2], 109392411 [MHC2], 109392415 [MHC2]) activates the complex of 109378262 [TRBV] + CD247.
* The complex of 109378262 [TRBV] + CD247 binds ZAP70.
* MAPK3/MAPK1 activates FOS by phosphorylation.
* FOS induces expression of TBX21, IFNG, IL12RB1/IL12RB2, GATA3, IL2RA, IL4R, IL4, IL2, IL5 and IL13.
* NFKB1/RELA dissociates from NFKBIB/NFKBIA/NFKBIE.
* NFKB1/RELA induces expression of TBX21, IFNG, IL12RB1/IL12RB2, GATA3, IL2RA, IL4R, IL4, IL2, IL5 and IL13.
* IL2 activates IL2RA/IL2RB/IL2RG.
* IL2RA/IL2RB/IL2RG activates STAT5A.
* IL2RA/IL2RB/IL2RG binds JAK1/JAK3.
* STAT5A induces expression of GATA3, IL2RA, IL4R, IL4 and IL2.
* MAPK14 group (MAPK14, MAPK13, MAPK12, MAPK11) activates JUN/109371257 [JUN] by phosphorylation.
* JUN/109371257 [JUN] induces expression of TBX21, IFNG, IL12RB1/IL12RB2, GATA3, IL2RA, IL4R, IL4, IL2, IL5 and IL13.
* MAPK8/MAPK9/109377948 [JNK] activates JUN/109371257 [JUN] by phosphorylation.
* IL4 activates IL4R.
* IL4R activates STAT6.
* IL4R binds JAK1/JAK3.
* STAT6 induces expression of GATA3, IL2RA, IL4R, IL4 and IL2.
* GATA3 induces expression of GATA3, IL2RA, IL4R, IL4, IL2, IL5, IL13 and MAF.
* GATA3 inhibits TBX21.
* GATA3 represses expression of IL12RB1/IL12RB2.
* TBX21 induces expression of IFNG and IL12RB1/IL12RB2.
* TBX21 represses expression of GATA3 and IL4.
* TBX21 binds RUNX3.
* JAG1/JAG2 activates NOTCH1/NOTCH2.
* NOTCH1/NOTCH2 activates the complex of MAML2/MAML1/MAML3 + RBPJL/RBPJ.
* The complex of MAML2/MAML1/MAML3 + RBPJL/RBPJ induces expression of GATA3 and IL4.
* MAF induces expression of IL2RA, IL4R and IL4.

[Genes]
* PLCG1 (109379925): 1-phosphatidylinositol 4,5-bisphosphate phosphodiesterase gamma-1 isoform X1 [K01116; EC 3.1.4.11]
* NFKB1 (109372541): nuclear factor NF-kappa-B p105 subunit isoform X1 [K02580]
* NFKBIB (109395326): NF-kappa-B inhibitor beta [K02581]
* NOTCH1 (109381350): neurogenic locus notch homolog protein 1 [K02599]
* PPP3CB (109372443): serine/threonine-protein phosphatase 2B catalytic subunit beta isoform isoform X1 [K04348; EC 3.1.3.16]
* PPP3CC (109375958): serine/threonine-protein phosphatase 2B catalytic subunit gamma isoform isoform X1 [K04348; EC 3.1.3.16]
* PPP3CA (109392365): serine/threonine-protein phosphatase 2B catalytic subunit alpha isoform isoform X1 [K04348; EC 3.1.3.16]
* MAPK3 (109385803): mitogen-activated protein kinase 3 isoform X1 [K04371; EC 2.7.11.24]
* MAPK1 (109394900): mitogen-activated protein kinase 1 [K04371; EC 2.7.11.24]
* FOS (109381526): proto-oncogene c-Fos [K04379]
* 109377948: mitogen-activated protein kinase 10 [K04440; EC 2.7.11.24]
* MAPK8 (109392215): mitogen-activated protein kinase 8 isoform X1 [K04440; EC 2.7.11.24]
* MAPK9 (109392748): mitogen-activated protein kinase 9 [K04440; EC 2.7.11.24]
* MAPK14 (109395979): mitogen-activated protein kinase 14 isoform X1 [K04441; EC 2.7.11.24]
* MAPK13 (109395980): mitogen-activated protein kinase 13 isoform X1 [K04441; EC 2.7.11.24]
* MAPK12 (109396629): mitogen-activated protein kinase 12 isoform X1 [K04441; EC 2.7.11.24]
* MAPK11 (109396630): mitogen-activated protein kinase 11 isoform X1 [K04441; EC 2.7.11.24]
* NFATC1 (109383198): nuclear factor of activated T-cells, cytoplasmic 1 isoform X1 [K04446]
* JAK2 (109384506): tyrosine-protein kinase JAK2 isoform X1 [K04447; EC 2.7.10.2]
* JUN (109371251): transcription factor AP-1 [K04448]
* 109371257: transcription factor AP-1 [K04448]
* CHUK (109379632): inhibitor of nuclear factor kappa-B kinase subunit alpha isoform X1 [K04467; EC 2.7.11.10]
* IFNG (109381671): interferon gamma [K04687]
* NFKBIA (109383860): NF-kappa-B inhibitor alpha [K04734]
* RELA (109384322): transcription factor p65 isoform X1 [K04735]
* IL12RB1 (109382356): interleukin-12 receptor subunit beta-1 isoform X1 [K05063]
* IL12RB2 (109384960): interleukin-12 receptor subunit beta-2 [K05064]
* IL2RA (109383783): interleukin-2 receptor subunit alpha [K05068]
* IL2RB (109394467): interleukin-2 receptor subunit beta [K05069]
* IL2RG (109385585): cytokine receptor common subunit gamma [K05070]
* IL4R (109385965): interleukin-4 receptor subunit alpha [K05071]
* 109376141: interferon gamma receptor 1 [K05132]
* IFNGR1 (109385640): interferon gamma receptor 1 isoform X1 [K05132]
* IFNGR2 (109373230): interferon gamma receptor 2 [K05133]
* IL12A (109373148): LOW QUALITY PROTEIN: interleukin-12 subunit alpha [K05406]
* IL12B (109388897): interleukin-12 subunit beta [K05425]
* IL5 (109382574): interleukin-5 [K05428]
* IL2 (109395924): interleukin-2 [K05429]
* IL4 (109382592): interleukin-4 [K05430]
* IL13 (109382572): interleukin-13 [K05435]
* LCK (109390746): tyrosine-protein kinase Lck [K05856; EC 2.7.10.2]
* 109390751: tyrosine-protein kinase Lck-like [K05856; EC 2.7.10.2]
* NFKBIE (109382858): NF-kappa-B inhibitor epsilon [K05872]
* DLL4 (109383961): delta-like protein 4 [K06051]
* DLL1 (109391679): delta-like protein 1 [K06051]
* DLL3 (109395346): delta-like protein 3 [K06051]
* JAG1 (109378995): protein jagged-1 [K06052]
* RBPJL (109379963): recombining binding protein suppressor of hairless-like protein [K06053]
* RBPJ (109382706): recombining binding protein suppressor of hairless isoform X1 [K06053]
* MAML2 (109390552): mastermind [K06061]
* MAML1 (109392779): mastermind [K06061]
* MAML3 (109394189): mastermind [K06061]
* PPP3R1 (109379237): calcineurin subunit B type 1 [K06268]
* CD3D (109385283): T-cell surface glycoprotein CD3 delta chain [K06450]
* CD3E (109385284): T-cell surface glycoprotein CD3 epsilon chain isoform X1 [K06451]
* CD3G (109385282): T-cell surface glycoprotein CD3 gamma chain [K06452]
* CD247 (109384944): T-cell surface glycoprotein CD3 zeta chain isoform X1 [K06453]
* CD4 (109373637): T-cell surface glycoprotein CD4 [K06454]
* 109373047: MHC class II antigen [K06752]
* 109373106: MHC class II antigen [K06752]
* 109373108: MHC class II antigen [K06752]
* 109373109: MHC class II antigen [K06752]
* 109376891: MHC class II antigen [K06752]
* 109376893: MHC class II antigen [K06752]
* 109376897: MHC class II antigen [K06752]
* 109376898: MHC class II antigen [K06752]
* 109377860: MHC class II antigen [K06752]
* 109377861: MHC class II antigen [K06752]
* 109377862: MHC class II antigen [K06752]
* 109377863: MHC class II antigen [K06752]
* 109377864: MHC class II antigen [K06752]
* 109378145: MHC class II antigen [K06752]
* 109378434: MHC class II antigen [K06752]
* 109378436: MHC class II antigen [K06752]
* 109378577: MHC class II antigen [K06752]
* 109392411: MHC class II antigen [K06752]
* 109392415: MHC class II antigen [K06752]
* IKBKB (109386279): inhibitor of nuclear factor kappa-B kinase subunit beta isoform X1 [K07209; EC 2.7.11.10]
* IKBKG (109377344): NF-kappa-B essential modulator isoform X1 [K07210]
* ZAP70 (109391988): tyrosine-protein kinase ZAP-70 [K07360; EC 2.7.10.2]
* LAT (109385909): linker for activation of T-cells family member 1 [K07362]
* MAF (109378306): transcription factor Maf [K09035]
* RUNX3 (109386679): runt-related transcription factor 3 isoform X1 [K09279]
* TBX21 (109380730): T-box transcription factor TBX21 [K10166]
* 109378262: T-cell receptor beta chain V region [K10785]
* JAK1 (109384938): tyrosine-protein kinase JAK1 [K11217; EC 2.7.10.2]
* JAK3 (109382346): tyrosine-protein kinase JAK3 [K11218; EC 2.7.10.2]
* TYK2 (109391605): non-receptor tyrosine-protein kinase TYK2 isoform X1 [K11219; EC 2.7.10.2]
* STAT1 (109393276): signal transducer and activator of transcription 1-alpha/beta [K11220]
* STAT5A (109395760): signal transducer and activator of transcription 5A [K11223]
* STAT6 (109390726): signal transducer and activator of transcription 6 isoform X1 [K11225]
* NFATC2 (109381836): nuclear factor of activated T-cells, cytoplasmic 2 [K17332]
* NFATC3 (109389408): nuclear factor of activated T-cells, cytoplasmic 3 isoform X1 [K17333]
* GATA3 (109383806): trans-acting T-cell-specific transcription factor GATA-3 isoform X1 [K17895]
* PRKCQ (109383803): protein kinase C theta type [K18052; EC 2.7.11.13]
* NOTCH2 (109389880): neurogenic locus notch homolog protein 2 [K20994]
* NOTCH3 (109376063): neurogenic locus notch homolog protein 3 [K20995]
* JAG2 (109381012): jagged-2 [K21635]
